# Cell wall organisation > pectin > homogalacturonan > modification and degradation > pectin methylesterase

Organism: Durio zibethinus
Source: MapMan bin assignment (PLAZA 5.0)

Genes assigned to this bin (75):
- Duzib133G0904
- Duzib168G1522
- Duzib235G0224
- Duzib093G1280
- Duzib151G0747
- Duzib138G1415
- Duzib136G0001
- Duzib168G0577
- Duzib251G0753
- Duzib248G0666
- Duzib235G0249
- Duzib235G0412
- Duzib177G0645
- Duzib133G1236
- Duzib235G0535
- Duzib168G0583
- Duzib068G0870
- Duzib268G1799
- Duzib212G0647
- Duzib138G0570
- Duzib205G1537
- Duzib212G1041
- Duzib093G1939
- Duzib187G1138
- Duzib177G0698
- Duzib133G1532
- Duzib264G1179
- Duzib106G1040
- Duzib235G0550
- Duzib128G0189
- Duzib138G1581
- Duzib151G0728
- Duzib187G0105
- Duzib052G0597
- Duzib235G0912
- Duzib133G1468
- Duzib235G0051
- Duzib128G0780
- Duzib211G0332
- Duzib168G1500
- Duzib168G0496
- Duzib211G0140
- Duzib147G0453
- Duzib150G1408
- Duzib235G1482
- Duzib177G0759
- Duzib168G1886
- Duzib251G0948
- Duzib187G1886
- Duzib147G1268
- Duzib052G1193
- Duzib268G0064
- Duzib114G0704
- Duzib150G1014
- Duzib170G0070
- Duzib084G1385
- Duzib205G0372
- Duzib128G1717
- Duzib138G1082
- Duzib150G1657
- Duzib235G0967
- Duzib211G0327
- Duzib128G0474
- Duzib138G1225
- Duzib205G0223
- Duzib151G0912
- Duzib248G1507
- Duzib084G0221
- Duzib235G0286
- Duzib212G0644
- Duzib138G1642
- Duzib068G0803
- Duzib150G1315
- Duzib235G0643
- Duzib168G1869

Identifier: 21.3.1.2.1
Parent bin: Cell wall organisation > pectin > homogalacturonan > modification and degradation
